L-arginine biosynthesis in Marinobacter nauticus VT8

Class: Amino-acid biosynthesis. Proteins placed by automatic annotation (unreviewed entries).

Sub-pathway: N(2)-acetyl-L-ornithine from L-glutamate
Step 1 of 4: amino-acid N-acetyltransferase (EC 2.3.1.1). Genes: argA (Maqu_3557, A1U6K7)
  L-glutamate + acetyl-CoA = N-acetyl-L-glutamate + CoA + H(+) [RHEA:24292]
Step 1 of 4: amino-acid N-acetyltransferase (EC 2.3.1.1); glutamate N-acetyltransferase (EC 2.3.1.35). Genes: argJ (Maqu_2442, A1U3E8)
  L-glutamate + acetyl-CoA = N-acetyl-L-glutamate + CoA + H(+) [RHEA:24292]
  N(2)-acetyl-L-ornithine + L-glutamate = N-acetyl-L-glutamate + L-ornithine [RHEA:15349]
Step 4 of 4: acetylornithine transaminase (EC 2.6.1.11). Genes: argD (Maqu_3319, A1U5X1)
  N(2)-acetyl-L-ornithine + 2-oxoglutarate = N-acetyl-L-glutamate 5-semialdehyde + L-glutamate [RHEA:18049]

Sub-pathway: carbamoyl phosphate from bicarbonate
Step 1 of 1: carbamoyl-phosphate synthase (glutamine-hydrolyzing) (EC 6.3.5.5). Genes: carA (Maqu_3359, A1U611)
  hydrogencarbonate + L-glutamine + 2 ATP + H2O = carbamoyl phosphate + L-glutamate + 2 ADP + phosphate + 2 H(+) [RHEA:18633]
  L-glutamine + H2O = L-glutamate + NH4(+) [RHEA:15889]
Step 1 of 1: carbamoyl-phosphate synthase (glutamine-hydrolyzing) (EC 6.3.5.5); carbamoyl-phosphate synthase (ammonia) (EC 6.3.4.16). Genes: carB (Maqu_3358, A1U610)
  hydrogencarbonate + L-glutamine + 2 ATP + H2O = carbamoyl phosphate + L-glutamate + 2 ADP + phosphate + 2 H(+) [RHEA:18633]
  hydrogencarbonate + NH4(+) + 2 ATP = carbamoyl phosphate + 2 ADP + phosphate + 2 H(+) [RHEA:18029]

Sub-pathway: L-arginine from L-ornithine and carbamoyl phosphate
Step 3 of 3: argininosuccinate lyase (EC 4.3.2.1). Genes: argH (Maqu_0490, A1TXX2)
  2-(N(omega)-L-arginino)succinate = fumarate + L-arginine [RHEA:24020]
